Pathway: Monobactam biosynthesis - Pseudolactococcus raffinolactis
KEGG pathway lrn00261
Organism: Pseudolactococcus raffinolactis (Prokaryotes > Bacteria > Bacilli > Pseudolactococcus)
Projected from a reference pathway through KEGG orthologs, so not all of it need apply to this organism.
Class: Metabolism > Biosynthesis of other secondary metabolites

## Reactions
* L-Aspartate => 4-Phospho-L-aspartate. ATP + L-Aspartate <=> ADP + 4-Phospho-L-aspartate (R00480, EC 2.7.2.4). Catalysed by aspartate kinase: CMV25_08345.
* Pyruvate + L-Aspartate 4-semialdehyde => (2S,4S)-4-Hydroxy-2,3,4,5-tetrahydrodipicolinate. L-Aspartate 4-semialdehyde + Pyruvate <=> (2S,4S)-4-Hydroxy-2,3,4,5-tetrahydrodipicolinate + H2O (R10147, EC 4.3.3.7). Catalysed by 4-hydroxy-tetrahydrodipicolinate synthase: CMV25_09250.
* (2S,4S)-4-Hydroxy-2,3,4,5-tetrahydrodipicolinate => 2,3,4,5-Tetrahydrodipicolinate. 2,3,4,5-Tetrahydrodipicolinate + NAD+ + H2O <=> (2S,4S)-4-Hydroxy-2,3,4,5-tetrahydrodipicolinate + NADH + H+ (R04198, EC 1.17.1.8). Catalysed by 4-hydroxy-tetrahydrodipicolinate reductase: CMV25_09565.
* (2S,4S)-4-Hydroxy-2,3,4,5-tetrahydrodipicolinate => 2,3,4,5-Tetrahydrodipicolinate. 2,3,4,5-Tetrahydrodipicolinate + NADP+ + H2O <=> (2S,4S)-4-Hydroxy-2,3,4,5-tetrahydrodipicolinate + NADPH + H+ (R04199, EC 1.17.1.8). Catalysed by 4-hydroxy-tetrahydrodipicolinate reductase: CMV25_09565.

## Other genes on the map
* CMV25_09245: aspartate-semialdehyde dehydrogenase [K00133; EC 1.2.1.11]
